Purine metabolism - Candidatus Methanomassiliicoccus intestinalis Issoire-Mx1
KEGG pathway mer00230
Organism: Candidatus Methanomassiliicoccus intestinalis Issoire-Mx1 (Prokaryotes > Archaea > Thermoplasmatota > Methanomassiliicoccus)
Genes are placed on KEGG's reference pathway by orthology. The organism may not use every step.
Class: Metabolism > Nucleotide metabolism

## Adenine ribonucleotide biosynthesis, IMP => ADP,ATP (module M00049, complete in this genome)
1) IMP => N6-(1,2-Dicarboxyethyl)-AMP. GTP + IMP + L-Aspartate <=> GDP + Orthophosphate + N6-(1,2-Dicarboxyethyl)-AMP (R01135, EC 6.3.4.4). Catalysed by adenylosuccinate synthase: MMINT_12290.
2) N6-(1,2-Dicarboxyethyl)-AMP => AMP. N6-(1,2-Dicarboxyethyl)-AMP <=> Fumarate + AMP (R01083, EC 4.3.2.2). Catalysed by adenylosuccinate lyase: MMINT_10940.
3) AMP <=> ADP. ATP + AMP <=> 2 ADP (R00127, EC 2.7.4.3). Catalysed by adenylate kinase: MMINT_02950; adenylate kinase: MMINT_19030.
4) ADP <=> ATP. ATP + NDP <=> ADP + Nucleoside triphosphate (R00331, EC 2.7.4.6). Catalysed by nucleoside-diphosphate kinase: MMINT_19180.

## De novo purine biosynthesis, PRPP + glutamine => IMP (module M00048, partly present)
1) 5-Phospho-alpha-D-ribose 1-diphosphate + L-Glutamine => 5-Phosphoribosylamine. 5-Phosphoribosylamine + Diphosphate + L-Glutamate <=> L-Glutamine + 5-Phospho-alpha-D-ribose 1-diphosphate + H2O (R01072, EC 2.4.2.14). Catalysed by amidophosphoribosyltransferase: MMINT_03370.
2) 5-Phosphoribosylamine => 5'-Phosphoribosylglycinamide. ATP + 5-Phosphoribosylamine + Glycine <=> ADP + Orthophosphate + 5'-Phosphoribosylglycinamide (R04144, EC 6.3.4.13). Catalysed by phosphoribosylamine---glycine ligase: MMINT_19510.
3) 5'-Phosphoribosylglycinamide => 5'-Phosphoribosyl-N-formylglycinamide. 10-Formyltetrahydrofolate + 5'-Phosphoribosylglycinamide <=> Tetrahydrofolate + 5'-Phosphoribosyl-N-formylglycinamide (R04325, EC 2.1.2.2). Catalysed by phosphoribosylglycinamide formyltransferase 1: MMINT_03630.
4) 5'-Phosphoribosyl-N-formylglycinamide => 2-(Formamido)-N1-(5'-phosphoribosyl)acetamidine. ATP + 5'-Phosphoribosyl-N-formylglycinamide + L-Glutamine + H2O <=> ADP + Orthophosphate + 2-(Formamido)-N1-(5'-phosphoribosyl)acetamidine + L-Glutamate (R04463, EC 6.3.5.3). Catalysed by phosphoribosylformylglycinamidine synthase subunit PurS: MMINT_18490; phosphoribosylformylglycinamidine synthase subunit PurQ / glutaminase: MMINT_18470; phosphoribosylformylglycinamidine synthase subunit PurL: MMINT_18480.
5) 2-(Formamido)-N1-(5'-phosphoribosyl)acetamidine => Aminoimidazole ribotide. ATP + 2-(Formamido)-N1-(5'-phosphoribosyl)acetamidine <=> ADP + Orthophosphate + Aminoimidazole ribotide (R04208, EC 6.3.3.1). Catalysed by phosphoribosylformylglycinamidine cyclo-ligase: MMINT_19240.
6) Aminoimidazole ribotide => 5-Carboxyamino-1-(5-phospho-D-ribosyl)imidazole. Reaction R07404. No gene is listed for this step.
7) 5-Carboxyamino-1-(5-phospho-D-ribosyl)imidazole <=> 1-(5-Phospho-D-ribosyl)-5-amino-4-imidazolecarboxylate (R07405, EC 5.4.99.18). Catalysed by 5-(carboxyamino)imidazole ribonucleotide mutase: MMINT_02590.
8) 1-(5-Phospho-D-ribosyl)-5-amino-4-imidazolecarboxylate <=> 1-(5'-Phosphoribosyl)-5-amino-4-(N-succinocarboxamide)-imidazole. ATP + 1-(5-Phospho-D-ribosyl)-5-amino-4-imidazolecarboxylate + L-Aspartate <=> ADP + Orthophosphate + 1-(5'-Phosphoribosyl)-5-amino-4-(N-succinocarboxamide)-imidazole (R04591, EC 6.3.2.6). Catalysed by phosphoribosylaminoimidazole-succinocarboxamide synthase: MMINT_15090.
9) 1-(5'-Phosphoribosyl)-5-amino-4-(N-succinocarboxamide)-imidazole <=> 1-(5'-Phosphoribosyl)-5-amino-4-imidazolecarboxamide. 1-(5'-Phosphoribosyl)-5-amino-4-(N-succinocarboxamide)-imidazole <=> Fumarate + 1-(5'-Phosphoribosyl)-5-amino-4-imidazolecarboxamide (R04559, EC 4.3.2.2). Catalysed by adenylosuccinate lyase: MMINT_10940.
10) 1-(5'-Phosphoribosyl)-5-amino-4-imidazolecarboxamide => 1-(5'-Phosphoribosyl)-5-formamido-4-imidazolecarboxamide. 10-Formyltetrahydrofolate + 1-(5'-Phosphoribosyl)-5-amino-4-imidazolecarboxamide <=> Tetrahydrofolate + 1-(5'-Phosphoribosyl)-5-formamido-4-imidazolecarboxamide (R04560, EC 2.1.2.3). Catalysed by phosphoribosylaminoimidazolecarboxamide formyltransferase / IMP cyclohydrolase: MMINT_00450. Alternatively: Formate + ATP + 1-(5'-Phosphoribosyl)-5-amino-4-imidazolecarboxamide <=> ADP + Orthophosphate + 1-(5'-Phosphoribosyl)-5-formamido-4-imidazolecarboxamide (R06975, EC 6.3.4.23). Catalysed by 5-formaminoimidazole-4-carboxamide-1-(beta)-D-ribofuranosyl 5'-monophosphate synthetase: purP (MMINT_01670), MMINT_02910.
11) 1-(5'-Phosphoribosyl)-5-formamido-4-imidazolecarboxamide <=> IMP. IMP + H2O <=> 1-(5'-Phosphoribosyl)-5-formamido-4-imidazolecarboxamide (R01127, EC 3.5.4.10). Catalysed by phosphoribosylaminoimidazolecarboxamide formyltransferase / IMP cyclohydrolase: MMINT_00450.

## Deoxyribonucleotide biosynthesis, ADP/GDP/CDP/UDP => dATP/dGTP/dCTP/dUTP (module M00053, partly present)
1) ADP => dADP. dADP + Thioredoxin disulfide + H2O <=> Thioredoxin + ADP (R02017, EC 1.17.4.1). Catalysed by ribonucleoside-diphosphate reductase alpha chain: MMINT_04250.
2) dADP <=> dATP. ATP + dADP <=> ADP + dATP (R01137, EC 2.7.4.6). Catalysed by nucleoside-diphosphate kinase: MMINT_19180.
3) New starting compound: GDP => dGDP. dGDP + Thioredoxin disulfide + H2O <=> GDP + Thioredoxin (R02019, EC 1.17.4.1). Catalysed by ribonucleoside-diphosphate reductase alpha chain: MMINT_04250.
4) dGDP <=> dGTP. ATP + dGDP <=> ADP + dGTP (R01857, EC 2.7.4.6). Catalysed by nucleoside-diphosphate kinase: MMINT_19180.
5) New starting compound: CDP => dCDP. dCDP + Thioredoxin disulfide + H2O <=> Thioredoxin + CDP (R02024, EC 1.17.4.1). Catalysed by ribonucleoside-diphosphate reductase alpha chain: MMINT_04250.
6) dCDP => dCTP. ATP + dCDP <=> ADP + dCTP (R02326, EC 2.7.4.6). Catalysed by nucleoside-diphosphate kinase: MMINT_19180.
7) New starting compound: UDP => dUDP. dUDP + Thioredoxin disulfide + H2O <=> Thioredoxin + UDP (R02018, EC 1.17.4.1). Catalysed by ribonucleoside-diphosphate reductase alpha chain: MMINT_04250.
8) dUDP => dUTP. ATP + dUDP <=> ADP + dUTP (R02331, EC 2.7.4.6). Catalysed by nucleoside-diphosphate kinase: MMINT_19180.

## Guanine ribonucleotide biosynthesis, IMP => GDP,GTP (module M00050, partly present)
1) IMP => Xanthosine 5'-phosphate. Reaction R01130. No gene is listed for this step.
2) Xanthosine 5'-phosphate => GMP. ATP + Xanthosine 5'-phosphate + Ammonia <=> AMP + Diphosphate + GMP (R01230, EC 6.3.5.2). Catalysed by GMP synthase (glutamine-hydrolysing): MMINT_02580, MMINT_02560, MMINT_02570. Alternatively: ATP + Xanthosine 5'-phosphate + L-Glutamine + H2O <=> AMP + Diphosphate + GMP + L-Glutamate (R01231, EC 6.3.5.2). Catalysed by GMP synthase (glutamine-hydrolysing): MMINT_02580, MMINT_02560, MMINT_02570.
3) GMP <=> GDP. Reaction R00332. No gene is listed for this step.
4) GDP <=> GTP. ATP + GDP <=> ADP + GTP (R00330, EC 2.7.4.6). Catalysed by nucleoside-diphosphate kinase: MMINT_19180.

## Further reactions
* D-Ribose 5-phosphate => 5-Phospho-alpha-D-ribose 1-diphosphate. ATP + D-Ribose 5-phosphate <=> AMP + 5-Phospho-alpha-D-ribose 1-diphosphate (R01049, EC 2.7.6.1). Catalysed by ribose-phosphate pyrophosphokinase: MMINT_18540.
* 1-(5'-Phosphoribosyl)-5-amino-4-imidazolecarboxamide <=> 5-Amino-4-imidazolecarboxyamide. 1-(5'-Phosphoribosyl)-5-amino-4-imidazolecarboxamide + Diphosphate <=> 5-Amino-4-imidazolecarboxyamide + 5-Phospho-alpha-D-ribose 1-diphosphate (R04378, EC 2.4.2.7). Catalysed by adenine phosphoribosyltransferase: MMINT_04670.
* dAMP <=> dADP. ATP + dAMP <=> ADP + dADP (R01547, EC 2.7.4.3). Catalysed by adenylate kinase: MMINT_02950; adenylate kinase: MMINT_19030.
* AMP <=> Adenine. AMP + Diphosphate <=> Adenine + 5-Phospho-alpha-D-ribose 1-diphosphate (R00190, EC 2.4.2.7). Catalysed by adenine phosphoribosyltransferase: MMINT_04670.
* AMP => Adenine. AMP + Orthophosphate <=> Adenine + D-Ribose 1,5-bisphosphate (R10836, EC 2.4.2.57). Catalysed by AMP phosphorylase: MMINT_17690.
* Inosine <=> IMP. ATP + Inosine <=> ADP + IMP (R01131, EC 2.7.1.73). Catalysed by nucleoside kinase: MMINT_02620.
* Urea => HCO3- + Ammonia. Urea + 2 H2O <=> HCO3- + 2 Ammonia (R13420, EC 3.5.1.5). Catalysed by urease subunit alpha: ureC (MMINT_18780); urease subunit beta: MMINT_18790; urease subunit gamma: ureA (MMINT_18800).
* ATP => ADP. ATP + H2O <=> ADP + Orthophosphate (R00086, EC 3.6.1.15). Catalysed by nucleoside-triphosphatase: MMINT_12250.
* ATP => 3',5'-Cyclic AMP. ATP <=> 3',5'-Cyclic AMP + Diphosphate (R00089, EC 4.6.1.1). Catalysed by adenylate cyclase, class 2: MMINT_17930.
* ATP => dATP. ATP + Formate <=> dATP + CO2 + H2O (R11634, EC 1.1.98.6). Catalysed by ribonucleoside-triphosphate reductase (formate): MMINT_09050.
* GMP <=> Guanosine. ATP + Guanosine <=> ADP + GMP (R01228, EC 2.7.1.73). Catalysed by nucleoside kinase: MMINT_02620.
* dGTP => dGMP. dGTP + H2O <=> dGMP + Diphosphate (R01855, EC 3.6.1.-). Catalysed by XTP/dITP diphosphohydrolase: MMINT_05400.
* N6-Succino-2-amino-2'-deoxyadenylate => dZMP. N6-Succino-2-amino-2'-deoxyadenylate <=> dZMP + Fumarate (R12851, EC 4.3.2.2). Catalysed by adenylosuccinate lyase: MMINT_10940.
* dZDP => dZTP. dZDP + ATP <=> dZTP + ADP (R12853, EC 2.7.4.6). Catalysed by nucleoside-diphosphate kinase: MMINT_19180.
* Guanosine 3'-diphosphate 5'-triphosphate <=> Guanosine 3',5'-bis(diphosphate). Guanosine 3'-diphosphate 5'-triphosphate + H2O <=> Guanosine 3',5'-bis(diphosphate) + Orthophosphate (R03409, EC 3.6.1.11, 3.6.1.40). Catalysed by exopolyphosphatase / guanosine-5'-triphosphate,3'-diphosphate pyrophosphatase: MMINT_16260.
* GTP => 3',5'-Cyclic GMP. GTP <=> 3',5'-Cyclic GMP + Diphosphate (R00434, EC 4.6.1.1). Catalysed by adenylate cyclase, class 2: MMINT_17930.
* GTP => dGTP. GTP + Formate <=> dGTP + CO2 + H2O (R11633, EC 1.1.98.6). Catalysed by ribonucleoside-triphosphate reductase (formate): MMINT_09050.
* ITP => IDP. ITP + H2O <=> IDP + Orthophosphate (R00719, EC 3.6.1.73). Catalysed by inosine/xanthosine triphosphatase: MMINT_11000.
* IDP <=> ITP. ATP + IDP <=> ADP + ITP (R00722, EC 2.7.4.6). Catalysed by nucleoside-diphosphate kinase: MMINT_19180.
* ITP => IMP. ITP + H2O <=> IMP + Diphosphate (R00720, EC 3.6.1.66). Catalysed by XTP/dITP diphosphohydrolase: MMINT_05400.
* alpha-D-Ribose 1-phosphate <=> D-Ribose 5-phosphate (R01057, EC 5.4.2.2). Catalysed by phosphomannomutase / phosphoglucomutase: MMINT_16490.
* XTP => Xanthosine 5'-phosphate. XTP + H2O <=> Xanthosine 5'-phosphate + Diphosphate (R02720, EC 3.6.1.66). Catalysed by XTP/dITP diphosphohydrolase: MMINT_05400.
* dIDP <=> dITP. ATP + dIDP <=> ADP + dITP (R03530, EC 2.7.4.6). Catalysed by nucleoside-diphosphate kinase: MMINT_19180.
* dITP => 2'-Deoxyinosine 5'-phosphate. dITP + H2O <=> 2'-Deoxyinosine 5'-phosphate + Diphosphate (R03531, EC 3.6.1.66). Catalysed by XTP/dITP diphosphohydrolase: MMINT_05400.

## Modules complete in this genome
* Adenine ribonucleotide biosynthesis, IMP => ADP,ATP (M00049)
* PRPP biosynthesis, ribose-5P => PRPP (M00005)
* Pentose bisphosphate pathway (nucleoside degradation), archaea, nucleoside/NMP => 3-PGA/glycerone phosphate (M00968)
